Serotonin biosynthesis in Balaenoptera acutorostrata

Class: Aromatic compound metabolism. Proteins placed by automatic annotation (unreviewed entries).

Sub-pathway: serotonin from L-tryptophan
Step 1 of 2: tryptophan 5-monooxygenase (EC 1.14.16.4). Genes: TPH1 (A0A383ZJ79), TPH2 (A0A384B6A7)
  (6R)-L-erythro-5,6,7,8-tetrahydrobiopterin + L-tryptophan + O2 = 5-hydroxy-L-tryptophan + (4aS,6R)-4a-hydroxy-L-erythro-5,6,7,8-tetrahydrobiopterin [RHEA:16709]
